L-arginine biosynthesis in Candidatus Methanobinarius endosymbioticus

Class: Amino-acid biosynthesis. Proteins placed by automatic annotation (unreviewed entries).

Sub-pathway: L-ornithine and N-acetyl-L-glutamate from L-glutamate and N(2)-acetyl-L-ornithine (cyclic)
Step 1 of 1: glutamate N-acetyltransferase (EC 2.3.1.35). Genes: argJ (ALNOE001_00030, A0A366MEW4)
  N(2)-acetyl-L-ornithine + L-glutamate = N-acetyl-L-glutamate + L-ornithine [RHEA:15349]

Sub-pathway: N(2)-acetyl-L-ornithine from L-glutamate
Step 2 of 4: acetylglutamate kinase (EC 2.7.2.8). Genes: argB (ALNOE001_00130, A0A366MFJ0)
  N-acetyl-L-glutamate + ATP = N-acetyl-L-glutamyl 5-phosphate + ADP [RHEA:14629]
Step 3 of 4: N-acetyl-gamma-glutamyl-phosphate reductase (EC 1.2.1.38). Genes: asd_2 (ALNOE001_05140, A0A366MD07)
  N-acetyl-L-glutamate 5-semialdehyde + phosphate + NADP(+) = N-acetyl-L-glutamyl 5-phosphate + NADPH + H(+) [RHEA:21588]
Step 4 of 4: acetylornithine transaminase (EC 2.6.1.11). Genes: hemL_2 (ALNOE001_16710, A0A366MAS8)
  N(2)-acetyl-L-ornithine + 2-oxoglutarate = N-acetyl-L-glutamate 5-semialdehyde + L-glutamate [RHEA:18049]

Sub-pathway: carbamoyl phosphate from bicarbonate
Step 1 of 1: carbamoyl-phosphate synthase (glutamine-hydrolyzing) (EC 6.3.5.5). Genes: trpG_1 (ALNOE001_03200, A0A366MD88)
  hydrogencarbonate + L-glutamine + 2 ATP + H2O = carbamoyl phosphate + L-glutamate + 2 ADP + phosphate + 2 H(+) [RHEA:18633]
  L-glutamine + H2O = L-glutamate + NH4(+) [RHEA:15889]
Step 1 of 1: carbamoyl-phosphate synthase (glutamine-hydrolyzing) (EC 6.3.5.5); carbamoyl-phosphate synthase (ammonia) (EC 6.3.4.16). Genes: pycA_1 (ALNOE001_03210, A0A366MFD1)
  hydrogencarbonate + L-glutamine + 2 ATP + H2O = carbamoyl phosphate + L-glutamate + 2 ADP + phosphate + 2 H(+) [RHEA:18633]
  hydrogencarbonate + NH4(+) + 2 ATP = carbamoyl phosphate + 2 ADP + phosphate + 2 H(+) [RHEA:18029]

Sub-pathway: L-arginine from L-ornithine and carbamoyl phosphate
Step 2 of 3: argininosuccinate synthase (EC 6.3.4.5). Genes: argG (ALNOE001_21650, A0A366M891)
  L-citrulline + L-aspartate + ATP = 2-(N(omega)-L-arginino)succinate + AMP + diphosphate + H(+) [RHEA:10932]
Step 3 of 3: argininosuccinate lyase (EC 4.3.2.1). Genes: fumC_1 (ALNOE001_00510, A0A366MGA5)
  2-(N(omega)-L-arginino)succinate = fumarate + L-arginine [RHEA:24020]
